A6KKD5
Organism: Rattus norvegicus (translated from human by orthology)
Modification: phosphorylation
Evidence: text mining, prediction, high-throughput screens or automatic expansion of pathway diagrams; not curated as such by hand; the effect may be indirect

Proteins and sites reported downstream:
- Bad: Ser113 [REACH; PMID 15608143]; Ser137 [REACH; PMID 15608143]
- Vasp: Ser154 [REACH; PMID 27746688]; Ser236 [REACH; PMID 27746688]